A KEGG organism pathway
Organism: Bradyrhizobium oligotrophicum (Prokaryotes > Bacteria > Alphaproteobacteria > Bradyrhizobium)
Projected from a reference pathway through KEGG orthologs, so not all of it need apply to this organism.

## Genes
  S58_37330: putative single-stranded-DNA-specific exonuclease RecJ [K07462; EC 3.1.-.-]
  S58_40240: single-stranded DNA-binding protein controls activity of RecBCD nuclease [K03111]
  recF (S58_00040): DNA replication and repair protein RecF [K03629]
  S58_32810: DNA repair RecO protein [K03584]
  S58_68520: recombination protein RecR [K06187]
  S58_26990: recombinase A [K03553]
  S58_68650: DNA polymerase I [K02335; EC 2.7.7.7]
  ruvA (S58_12500): Holliday junction DNA helicase RuvA [K03550]
  ruvB (S58_12520): Holliday junction DNA helicase RuvB [K03551; EC 5.6.2.4]
  S58_12490: Holliday junction resolvase [K01159; EC 3.1.21.10]
  S58_38190: ATP-dependent DNA helicase RecG [K03655; EC 5.6.2.4]
  S58_34470: DNA polymerase III, alpha subunit [K02337; EC 2.7.7.7]
  S58_00030: DNA polymerase III, beta-subunit [K02338; EC 2.7.7.7]
  S58_16320: putative DNA-directed DNA polymerase [K02338; EC 2.7.7.7]
  S58_68540: putative DNA polymerase III [K02343; EC 2.7.7.7]
  S58_02030: conserved hypothetical protein [K02340; EC 2.7.7.7]
  S58_38730: DNA polymerase III subunit delta' [K02341; EC 2.7.7.7]
  S58_02140: DNA polymerase III subunit epsilon [K02342; EC 2.7.7.7]
  S58_41630: putative DNA polymerase III, chi subunit, HolC [K02339; EC 2.7.7.7]
  S58_04210: primosomal protein N [K04066; EC 5.6.2.4]
  S58_08340: conserved hypothetical protein

This pathway is Homologous recombination - Bradyrhizobium oligotrophicum.
KEGG pathway aol03440
Class: Genetic Information Processing > Replication and repair
